One subsystem of EMBL GEMs Oceanicola granulosus HTCC2516, a genome-scale metabolic model of Oceanicola granulosus HTCC2516: 3 reactions and 2 genes.
The model file names no subsystems; reactions are grouped by the subsystem or pathway that their identifiers have in BiGG, VMH, KEGG or MetaCyc, so a group may be only a fragment of its pathway.

- Acetyl-CoA + 23 H+ + 8 Malonyl-CoA + 16 NADPH => 8 CO2 + 9 CoA + 7 H2O + 16 NADP+ + Octadecanoate (n-C18:0) in the cytosol. B-ketoacyl synthetase (octadecanoate) (EC 2.3.1.41), encoded by WP_007253572.1 and WP_040615444.1.
- Acetyl-CoA + 22 H+ + 8 Malonyl-CoA + 15 NADPH => 8 CO2 + 9 CoA + 7 H2O + 15 NADP+ + Octadecenoate (n-C18:1) in the cytosol. B-ketoacyl synthetase (n-C18:1), encoded by WP_007253572.1 and WP_040615444.1.
- Acetyl-CoA + 19 H+ + 7 Malonyl-CoA + 13 NADPH => 7 CO2 + 8 CoA + 6 H2O + Hexadecenoate (n-C16:1) + 13 NADP+ in the cytosol. B-ketoacyl synthetase (n-C16:1), encoded by WP_007253572.1 and WP_040615444.1.

Subsystem: Fatty acid synthesis